Pathway: Pathways of neurodegeneration - multiple diseases - Ursus maritimus (polar bear) (part 1 of 2)
KEGG pathway umr05022
Organism: Ursus maritimus (polar bear) (Eukaryotes > Animals > Mammals > Carnivora)
The steps and any description are KEGG's general ones. This genome's genes are matched to them by orthology.
Class: Human Diseases > Neurodegenerative disease

[Interactions and regulation (reference wiring, genes placed by orthology)]
  Protein binds UBA52 group (UBA52, RPS27A, UBB, UBC).
  PRNP inhibits the complex of PSMA6 group (PSMA6, PSMA2, PSMA4, PSMA7, PSMA8, PSMA5, PSMA1, PSMA3, PSMB6, PSMB7, PSMB3, PSMB2, PSMB5, PSMB1, PSMB4, 103679757 [PSMB1]) + PSMC2 group (PSMC2, PSMC1, PSMC4, PSMC6, PSMC3, PSMC5, PSMD2, PSMD1, PSMD3, PSMD9, PSMD12, PSMD11, PSMD6, PSMD7, PSMD13, PSMD4, PSMD14, PSMD8, ADRM1, SEM1, 103668940 [PSMD6], 121106099 [PSMD6], 103657400 [SHFM1]).
  SOD1 inhibits the complex of PSMA6 group + PSMC2 group.
  SNCA inhibits the complex of PSMA6 group + PSMC2 group.
  Amyloid beta protein 40/Amyloid beta protein 42 inhibits the complex of PSMA6 group + PSMC2 group.
  HTT inhibits the complex of PSMA6 group + PSMC2 group.
  TARDBP indirectly activates PSMA6 group.
  Amyloid beta protein 40/Amyloid beta protein 42 activates CHRM1/CHRM3/CHRM5 and GRIN1 group (GRIN1, GRIN2A, GRIN2B, GRIN2C, GRIN2D).
  Amyloid beta protein 40/Amyloid beta protein 42 indirectly activates GRM5.
  CHRM1/CHRM3/CHRM5 activates GNAQ.
  GNAQ activates PLCB1 group (PLCB1, PLCB4, PLCB3, PLCG1, 103673552 [PLCB], 121099746 [PLCB]).
  PLCB1 group activates Diacylglycerol and D-myo-Inositol 1,4,5-trisphosphate.
  Diacylglycerol activates PRKCA/PRKCB/PRKCG.
  PRKCA/PRKCB/PRKCG inhibits TRPC3.
  D-myo-Inositol 1,4,5-trisphosphate activates ITPR1/ITPR2/ITPR3.
  GRM5 activates GNAQ.
  Acetylcholine activates CHRM1/CHRM3/CHRM5.
  SPTBN2 inhibits GRM1 by phosphorylation.
  GRM1 activates GNAQ.
  UBE2L3/UBE2L6/103661696 [UBE2L3] binds UBA52 group.
  PRNP indirectly activates GRIN1 group.
  PSEN1/PSEN2 activates ITPR1/ITPR2/ITPR3 and RYR1/RYR2/RYR3.
  VAPB inhibits ATF6.
  ATF6 induces expression of DDIT3, HSPA5 and XBP1.
  UBA1/UBA7/103680817 [UBE1] binds UBA52 group.
  L-Glutamate activates GRM5, GRIN1 group and GRIA1 group (GRIA1, GRIA2, GRIA3, GRIA4).
  PDYN activates GRIN1 group.
  HTT has lost its interaction with DLG4.
  DLG4 activates GRIN1 group.
  PRKN activates PLCB1 group.
  HTT activates ITPR1/ITPR2/ITPR3.
  ATXN2L/ATXN2/ATXN3 activates ITPR1/ITPR2/ITPR3.
  Calcium cation activates CALM3 group (CALM3, CALM1, CALM2, CALML3, CALML4, CALML6, 103676238 [CALM]).
  CALM3 group activates PPP3CB group (PPP3CB, PPP3CC, PPP3CA, PPP3R1, PPP3R2).
  PPP3CB group activates BAD by dephosphorylation.
  BAD indirectly activates 103658902 [CYC]/103662923 [CYC]/121104237 [CYC].
  103658902 [CYC]/103662923 [CYC]/121104237 [CYC] activates CASP9.
  CASP9 activates CASP3.
  SOD1 inhibits HSPA5.
  HSPA5 inhibits ATF6, ERN1 and EIF2AK3.
  ERN1 activates XBP1 and TRAF2.
  TRAF2 activates MAP3K5 and 103662441 [CASP12].
  MAP3K5 activates MAP2K7.
  MAP2K7 activates MAPK8/MAPK10/MAPK9 by phosphorylation.
  XBP1 induces expression of DDIT3.
  EIF2AK3 activates EIF2S1.
  EIF2S1 activates ATF4.
  ATF4 induces expression of DDIT3.
  SNCA inhibits HSPA5.
  Amyloid beta protein 40/Amyloid beta protein 42 activates CACNA1B group (CACNA1B, CACNA1C, CACNA1D, CACNA1F, CACNA1S), CHRNA7 and FAS.
  FAS activates FADD.
  FADD activates CASP8.
  CASP8 activates BID.
  BID activates BAX and BAK1.
  PRNP inhibits CACNA1B group.
  HTT inhibits STX1A.
  STX1A inhibits CACNA1B group.
  PRNP inhibits HSPA5.
  HTT activates MAP3K10.
  MAP3K10 activates MAP2K7 by phosphorylation.
  Rotenone inhibits ND1 group (ND1, ND2, ND3, ND4, ND4L, ND5, ND6, NDUFV1, NDUFV2, NDUFV3, NDUFA1, NDUFA2, NDUFA3, COXFA4L2, COXFA4, NDUFA5, NDUFA6, NDUFA7, NDUFA8, NDUFA9, NDUFA10, NDUFAB1, NDUFA11, NDUFA12, NDUFA13, NDUFB1, NDUFB2, NDUFB3, NDUFB4, NDUFB5, NDUFB6, NDUFB7, NDUFB8, NDUFB9, NDUFB10, NDUFB11, NDUFS1, NDUFS2, NDUFS3, NDUFS4, NDUFS5, NDUFS6, NDUFS7, NDUFS8, NDUFC1, NDUFC2, 103657024 [NDUFA1], 103668224 [NDUFA1], 103671508 [NDUFA1], 121102487 [NDUFA1], 103658087 [NDUFA3], 103679251 [NDUFA3], 103661190 [NDUFA4], 103676131 [NDUFA4], 103668219 [NDUFA12], 103659515 [NDUFS6]).
  FASLG activates FAS.
  1-Methyl-4-phenylpyridinium inhibits ND1 group.
  PINK1 inhibits ND1 group.
  SNCA inhibits ND1 group.
  TARDBP inhibits ND1 group.
  LRRK2 indirectly activates 103658902 [CYC]/103662923 [CYC]/121104237 [CYC].
  HTT has lost its interaction with the complex of HIP1 + IFT57 + CASP8.
  The complex of HIP1 + IFT57 + CASP8 activates CASP3.
  103662441 [CASP12] activates CASP3.
  Maneb inhibits CYTB group (CYTB, 103673823 [UQCRFS1], 103656658 [CYC1], 103674845 [QCR1], 103668880 [QCR2], 103663786 [QCR6], 103670755 [QCR6], 103661483 [QCR7], 103674244 [QCR7], 103663827 [QCR8], 103659249 [QCR9], 103681641 [QCR10]).
  SOD1 inhibits VDAC1 and TOMM40/TOMM40L.
  SOD1 indirectly activates Superoxide/Hydrogen peroxide.
  Amyloid beta protein 40/Amyloid beta protein 42 inhibits COX3 group (COX3, COX1, COX2, COX7A2L, 103673835 [COX4], 103674346 [COX4], 103679121 [COX5A], 103671191 [COX5B], 103679714 [COX5B], 103657893 [COX6A], 103673149 [COX6A], 103678327 [COX6A], 103675859 [COX6B], 103680303 [COX6B], 103682512 [COX6B], 103661502 [COX6C], 103657485 [COX7A], 103682538 [COX7A], 103656462 [COX7B], 103672701 [COX7B], 103675819 [COX7B], 103658816 [COX7C], 103672146 [COX7C], 103679417 [COX8]).
  HTT inhibits SDHA/SDHB/SDHC and CYTB group.
  BCL2 inhibits VDAC1.
  HTRA2 inhibits 103658902 [CYC]/103662923 [CYC]/121104237 [CYC].
  TRAP1 inhibits 103658902 [CYC]/103662923 [CYC]/121104237 [CYC].
  APAF1 activates CASP9.
  PINK1 has lost its interaction with PRKN.
  PRKN has lost its interaction with MFN1/MFN2.
  Amyloid beta protein 40/Amyloid beta protein 42 activates PPID.
  Amyloid beta protein 40/Amyloid beta protein 42 inhibits HSD17B10.
  HSD17B10 activates VDAC1 group (VDAC1, SLC25A31, SLC25A6, SLC25A5, SLC25A4, PPIF, VDAC2, VDAC3).
  VDAC1 group indirectly activates 103658902 [CYC]/103662923 [CYC]/121104237 [CYC].
  PPID activates VDAC1 group.
  PARK7 has lost its interaction with BCL2L1.
  BCL2L1 has lost its interaction with BAX.
  BAX indirectly activates 103658902 [CYC]/103662923 [CYC]/121104237 [CYC].
  PRKN has lost its interaction with BAX.
  TNF activates TNFRSF1A/TNFRSF1B.
  TNFRSF1A/TNFRSF1B activates DAXX.
  DAXX activates MAP3K5.
  MAP3K5 activates MAP2K3 and MAP2K6 by phosphorylation.
  MAP2K3 activates MAPK14 group (MAPK14, MAPK13, MAPK11, MAPK12) by phosphorylation.
  MAP2K6 activates MAPK14 group by phosphorylation.
  OPTN has lost its interaction with MAP1LC3C/MAP1LC3A/MAP1LC3B.
  NEFL inhibits KIF5B group (KIF5B, KIF5A, KIF5C, KLC3, KLC4, KLC1, KLC2).
  The complex of TBK1 + TANK activates SMCR8 by phosphorylation.
  The complex of TBK1 + TANK has lost its interaction with SQSTM1.
  SQSTM1 has lost its interaction with MAP1LC3C/MAP1LC3A/MAP1LC3B.
  RAB1A has lost its interaction with C9orf72.
  C9orf72 has lost its interaction with the complex of ULK1/ULK2 + ATG13 + ATG101.
  The complex of ULK1/ULK2 + ATG13 + ATG101 activates the complex of BECN2/BECN1 + PIK3R4 by phosphorylation.
  AMBRA1 activates BECN2/BECN1 by phosphorylation.
  HTT inhibits BECN2/BECN1.
  ATXN3 has lost its interaction with BECN2/BECN1.
  ALS2 has lost its interaction with RAB5A.
  ALS2 binds RAC1.
  PSEN1 activates GSK3B.
  GSK3B inhibits KIF5B group by phosphorylation.
  103673298 [NEF3] inhibits KIF5B group.
  NEFH inhibits KIF5B group.
  MTOR inhibits ULK1/ULK2.
  ATG101 activates RB1CC1 by phosphorylation.
  The complex of BECN2/BECN1 + PIK3R4 + NRBF2 + PIK3C3 + ATG14 activates 1-Phosphatidyl-1D-myo-inositol 3-phosphate.
  1-Phosphatidyl-1D-myo-inositol 3-phosphate activates WIPI1/WIPI2 and ZFYVE1.
  ATG2B/ATG2A binds WIPI1/WIPI2.
  Calcium cation activates PPP3CB group and CAPN1/CAPN2.
  CAPN1/CAPN2 activates CDK5R1.
  PPP3CB group activates GSK3B.
  GSK3B activates MAPT by phosphorylation.
  MAPT inhibits TUBA1B group (TUBA1B, TUBA8, TUBAL3, 103657723 [TUBA], 103662744 [TUBA], 103669231 [TUBA], 103669237 [TUBA], 103675457 [TUBA], 103675459 [TUBA]) and TUBB2A group (TUBB2A, TUBB, TUBB1, TUBB6, TUBB4B, TUBB4A, 103673863 [TUBB]).
  CALM3 group activates CAMK2D group (CAMK2D, CAMK2A, CAMK2G, CAMK2B).
  CAMK2D group activates MAPT by phosphorylation.
  CDK5R1 activates MAPT by phosphorylation.
  PRNP activates GSK3B and CSNK2A2/CSNK2A1/CSNK2B.
  CSNK2A2/CSNK2A1/CSNK2B inhibits KIF5B group by phosphorylation.
  HTT activates MAPK8/MAPK10/MAPK9.
  MAPK8/MAPK10/MAPK9 inhibits KIF5B group by phosphorylation.
  FZD1 group (FZD1, FZD7, FZD2, FZD3, FZD4, FZD5, FZD8, FZD6, FZD10, FZD9) activates DVL3/DVL1/103660462 [DVL].
  DVL3/DVL1/103660462 [DVL] inhibits GSK3B.
  GSK3B inhibits CTNNB1 by phosphorylation.
  CDK5 activates MAPT by phosphorylation.
  SOD1 inhibits DNAH11 group (DNAH11, DNAH7, DNAH2, DNAH9, DNAH10, DNAH5, DNAH17, DNAH3, DNAH14, DNAH6, DNAH12, DNAH1, DNAH8, DNALI1, DNAI1, DNAI2, DNAL1, DNAL4, 103665425 [DNAH]).
  Amyloid beta protein 40/Amyloid beta protein 42 activates AGER.
  Amyloid beta protein 40/Amyloid beta protein 42 indirectly activates DKK2/DKK1/DKK4.
  DKK2/DKK1/DKK4 inhibits WNT1 group (WNT1, WNT2B, WNT2, WNT3, WNT3A, WNT4, WNT5A, WNT5B, WNT8B, WNT8A, WNT9A, WNT10A, WNT10B, WNT11, WNT16, 103669629 [WNT7], 103674134 [WNT7]).
  WNT1 group activates the complex of LRP6/LRP5 + FZD1 group.
  AGER activates HRAS group (HRAS, KRAS, NRAS, 103669173 [HRAS]) and NOX1/CYBB/NOX4.
  NOX1/CYBB/NOX4 activates Superoxide.
  Superoxide activates RELA/NFKB1.
  RELA/NFKB1 induces expression of NOS2, PTGS2, TNF, IL6, IL1A/IL1B and CSF1.
  HRAS group activates ARAF/BRAF/RAF1.
  ARAF/BRAF/RAF1 activates MAP2K1/MAP2K2 by phosphorylation.
  MAP2K1/MAP2K2 activates MAPK3/MAPK1 by phosphorylation.
  [Protein]-N(epsilon)-(carboxymethyl)lysine/[Protein]-N(epsilon)-(carboxyethyl)lysine/[Protein]-pyrraline activates AGER.

[Genes]
  WNT2B (103675048): protein Wnt-2b [K00182]
  WNT2 (103676588): protein Wnt-2 [K00182]
  SDHA (103679246): succinate dehydrogenase [ubiquinone] flavoprotein subunit, mitochondrial isoform X1 [K00234; EC 1.3.5.1]
  SDHB (103666614): succinate dehydrogenase [ubiquinone] iron-sulfur subunit, mitochondrial [K00235; EC 1.3.5.1]
  SDHC (103672010): succinate dehydrogenase cytochrome b560 subunit, mitochondrial [K00236]
  WNT3 (103665889): proto-oncogene Wnt-3 [K00312]
  WNT3A (103678870): protein Wnt-3a [K00312]
  WNT4 (103666795): protein Wnt-4 isoform X2 [K00408]
  103673823: cytochrome b-c1 complex subunit Rieske, mitochondrial [K00411; EC 7.1.1.8]
  CYTB (804871): cytochrome b [K00412]
  103656658: ubiquinol-cytochrome c reductase cytochrome c1 subunit [K00413]
  103674845: cytochrome b-c1 complex subunit 1, mitochondrial isoform X1 [K00414]
  103668880: cytochrome b-c1 complex subunit 2, mitochondrial isoform X1 [K00415]
  103663786: ubiquinol-cytochrome c reductase subunit 6 [K00416]
  103670755: ubiquinol-cytochrome c reductase subunit 6 [K00416]
  103661483: ubiquinol-cytochrome c reductase subunit 7 [K00417]
  103674244: ubiquinol-cytochrome c reductase subunit 7 [K00417]
  103663827: ubiquinol-cytochrome c reductase subunit 8 [K00418]
  103659249: ubiquinol-cytochrome c reductase subunit 9 [K00419]
  103681641: ubiquinol-cytochrome c reductase subunit 10 [K00420]
  GPX8 (103663677): probable glutathione peroxidase 8 isoform X1 [K00432; EC 1.11.1.9]
  GPX3 (103664585): glutathione peroxidase 3 [K00432; EC 1.11.1.9]
  GPX7 (103670709): glutathione peroxidase 7 isoform X1 [K00432; EC 1.11.1.9]
  GPX2 (103672204): glutathione peroxidase 2 [K00432; EC 1.11.1.9]
  GPX1 (103675099): glutathione peroxidase 1 [K00432; EC 1.11.1.9]
  GPX5 (103681951): epididymal secretory glutathione peroxidase isoform X1 [K00432; EC 1.11.1.9]
  GPX6 (103681952): glutathione peroxidase 6 [K00432; EC 1.11.1.9]
  WNT5A (103675062): protein Wnt-5a [K00444]
  WNT5B (103675761): protein Wnt-5b [K00444]
  103669629: wingless-type MMTV integration site family, member 7 [K00572]
  103674134: wingless-type MMTV integration site family, member 7 [K00572]
  WNT8B (103658927): protein Wnt-8b [K00714]
  WNT8A (103663793): protein Wnt-8a [K00714]
  PIK3C3 (103663663): phosphatidylinositol 3-kinase catalytic subunit type 3 [K00914; EC 2.7.1.137]
  WNT9A (103678871): protein Wnt-9a [K01064]
  PLCG1 (103669754): 1-phosphatidylinositol 4,5-bisphosphate phosphodiesterase gamma-1 isoform X1 [K01116; EC 3.1.4.11]
  WNT10A (103662888): protein Wnt-10a [K01357]
  WNT10B (103675619): protein Wnt-10b [K01357]
  CAPN1 (103679450): calpain-1 catalytic subunit [K01367; EC 3.4.22.52]
  WNT11 (103678127): LOW QUALITY PROTEIN: protein Wnt-11 [K01384]
  WNT16 (103676602): protein Wnt-16 [K01558]
  APAF1 (103660136): LOW QUALITY PROTEIN: apoptotic protease-activating factor 1 [K02084]
  APC (103675797): adenomatous polyposis coli protein isoform X1 [K02085]
  APC2 (103681784): adenomatous polyposis coli protein 2 isoform X1 [K02085]
  CDK5 (103660955): cyclin-dependent-like kinase 5 isoform X1 [K02090; EC 2.7.11.22]
  CTNNB1 (103680384): catenin beta-1 [K02105]
  ATP8 (804866): ATP synthase F0 subunit 8 [K02125]
  ATP6 (804865): ATP synthase F0 subunit 6 [K02126]
  ATP5PB (103675040): ATP synthase F(0) complex subunit B1, mitochondrial [K02127]
  ATP5MC3 (103659901): ATP synthase F(0) complex subunit C3, mitochondrial [K02128]
  ATP5MC1 (103660617): ATP synthase F(0) complex subunit C1, mitochondrial isoform X1 [K02128]
  ATP5MC2 (103675541): ATP synthase F(0) complex subunit C2, mitochondrial isoform X1 [K02128]
  ATP5PF (103673070): ATP synthase-coupling factor 6, mitochondrial [K02131]
  ATP5F1A (103663788): ATP synthase subunit alpha, mitochondrial [K02132]
  ATP5F1B (103656310): ATP synthase subunit beta, mitochondrial [K02133; EC 7.1.2.2]
  ATP5F1D (103681631): ATP synthase subunit delta, mitochondrial [K02134]
  ATP5F1E (103670961): ATP synthase subunit epsilon, mitochondrial [K02135]
  ATP5F1C (103676258): ATP synthase subunit gamma, mitochondrial isoform X2 [K02136]
  ATP5PO (103673122): ATP synthase subunit O, mitochondrial [K02137]
  ATP5PD (103665721): ATP synthase subunit d, mitochondrial [K02138]
  AXIN1 (103668450): axin-1 isoform X2 [K02157]
  BAD (103679423): bcl2-associated agonist of cell death [K02158]
  BAX (103657107): apoptosis regulator BAX isoform X1 [K02159]
  BCL2 (103676164): apoptosis regulator Bcl-2 isoform X1 [K02161]
  DKK2 (103661721): dickkopf-related protein 2 [K02165]
  DKK1 (103661909): dickkopf-related protein 1 [K02165]
  DKK4 (103677057): dickkopf-related protein 4 [K02165]
  CALM3 (103657204): calmodulin-3 [K02183]
  CALM1 (103670304): calmodulin-1 isoform X1 [K02183]
  CALM2 (103671240): calmodulin-2 [K02183]
  103676238: calmodulin [K02183]
  CALML3 (103676239): calmodulin-like protein 3 [K02183]
  CALML4 (103679049): calmodulin-like protein 4 isoform X3 [K02183]
  CALML6 (103682041): calmodulin-like protein 6 [K02183]
  CASP3 (103680991): caspase-3 isoform X1 [K02187; EC 3.4.22.56]
  FZD2 (103665868): frizzled-2 [K02235]
  COX1 (804864): cytochrome c oxidase subunit I [K02256; EC 7.1.1.9]
  COX2 (804870): cytochrome c oxidase subunit II [K02261]
  COX3 (804869): cytochrome c oxidase subunit III [K02262]
  103673835: cytochrome c oxidase subunit 4 [K02263]
  103674346: cytochrome c oxidase subunit 4 [K02263]
  103679121: cytochrome c oxidase subunit 5a [K02264]
  103671191: cytochrome c oxidase subunit 5b [K02265]
  103679714: cytochrome c oxidase subunit 5b [K02265]
  103657893: cytochrome c oxidase subunit 6a [K02266]
  103673149: cytochrome c oxidase subunit 6a [K02266]
  103678327: cytochrome c oxidase subunit 6a [K02266]
  103675859: cytochrome c oxidase subunit 6b [K02267]
  103680303: cytochrome c oxidase subunit 6b [K02267]
  103682512: cytochrome c oxidase subunit 6b [K02267]
  103661502: cytochrome c oxidase subunit 6c [K02268]
  103657485: cytochrome c oxidase subunit 7a [K02270]
  COX7A2L (103671542): cytochrome c oxidase subunit 7a [K02270]
  103682538: cytochrome c oxidase subunit 7a [K02270]
  103656462: cytochrome c oxidase subunit 7b [K02271]
  103672701: cytochrome c oxidase subunit 7b [K02271]
  103675819: cytochrome c oxidase subunit 7b [K02271]
  103658816: cytochrome c oxidase subunit 7c [K02272]
  103672146: cytochrome c oxidase subunit 7c [K02272]
  103679417: cytochrome c oxidase subunit 8 [K02273]
  DAXX (103665559): death domain-associated protein 6 isoform X1 [K02308]
  FZD3 (103675953): frizzled-3 [K02329]
  103660462: segment polarity protein dishevelled [K02353]
  DVL3 (103676184): segment polarity protein dishevelled homolog DVL-3 [K02353]
  DVL1 (103682075): segment polarity protein dishevelled homolog DVL-1 isoform X1 [K02353]
  FZD4 (103675375): frizzled-4 [K02354]
  FADD (103671072): FAS-associated death domain protein [K02373]
  FZD5 (103659958): frizzled-5 [K02375]
  FZD8 (121106331): frizzled-8 [K02375]
  FZD6 (103661527): frizzled-6 [K02376]
  FZD1 (103658791): frizzled-1 [K02432]
  FZD7 (103659948): LOW QUALITY PROTEIN: frizzled-7 [K02432]
  NFKB1 (103677947): nuclear factor NF-kappa-B p105 subunit isoform X1 [K02580]
  PRKCA (103665907): protein kinase C alpha type isoform X1 [K02677; EC 2.7.11.13]
  PSMA1 (103682383): proteasome subunit alpha type-1 isoform X1 [K02725; EC 3.4.25.1]
  PSMA2 (103674585): proteasome subunit alpha type-2 [K02726; EC 3.4.25.1]
  PSMA3 (103673363): proteasome subunit alpha type-3 [K02727; EC 3.4.25.1]
  PSMA4 (103660313): proteasome subunit alpha type-4 isoform X1 [K02728; EC 3.4.25.1]
  PSMA5 (103674995): proteasome subunit alpha type-5 [K02729; EC 3.4.25.1]
  PSMA6 (103666073): proteasome subunit alpha type-6 isoform X1 [K02730; EC 3.4.25.1]
  PSMA7 (103660584): proteasome subunit alpha type-7 [K02731; EC 3.4.25.1]
  PSMA8 (103664901): proteasome subunit alpha-type 8 [K02731; EC 3.4.25.1]
  PSMB1 (103660779): proteasome subunit beta type-1 [K02732; EC 3.4.25.1]
  103679757: proteasome subunit beta type-1-like [K02732; EC 3.4.25.1]
  PSMB2 (103666399): proteasome subunit beta type-2 isoform X2 [K02734; EC 3.4.25.1]
  PSMB3 (103661230): proteasome subunit beta type-3 [K02735; EC 3.4.25.1]
  PSMB4 (103667513): proteasome subunit beta type-4 [K02736; EC 3.4.25.1]
  PSMB5 (103681035): proteasome subunit beta type-5 [K02737; EC 3.4.25.1]
  PSMB6 (103660341): proteasome subunit beta type-6 [K02738; EC 3.4.25.1]
  PSMB7 (103670332): proteasome subunit beta type-7 [K02739; EC 3.4.25.1]
  103669173: LOW QUALITY PROTEIN: GTPase HRas-like [K02833]
  HRAS (103671035): GTPase HRas isoform X3 [K02833]
  FZD10 (103661238): frizzled-10 [K02842]
  FZD9 (103670220): frizzled-9 [K02842]
  UBA52 (103674933): ubiquitin-60S ribosomal protein L40 [K02927]
  RPS27A (103671271): ubiquitin-40S ribosomal protein S27a [K02977]
  PSMD2 (103676082): 26S proteasome non-ATPase regulatory subunit 2 [K03028]
  PSMD4 (103667517): 26S proteasome non-ATPase regulatory subunit 4 isoform X1 [K03029]
  PSMD14 (103659502): 26S proteasome non-ATPase regulatory subunit 14 [K03030]
  PSMD8 (103661007): 26S proteasome non-ATPase regulatory subunit 8 [K03031]
  PSMD1 (103662680): 26S proteasome non-ATPase regulatory subunit 1 isoform X1 [K03032]
  PSMD3 (103662209): 26S proteasome non-ATPase regulatory subunit 3 [K03033]
  PSMD12 (103665659): 26S proteasome non-ATPase regulatory subunit 12 isoform X1 [K03035]
  PSMD11 (103667431): 26S proteasome non-ATPase regulatory subunit 11 isoform X1 [K03036]
  103668940: 26S proteasome regulatory subunit N7 [K03037]
  PSMD6 (103674226): 26S proteasome non-ATPase regulatory subunit 6 [K03037]
  121106099: 26S proteasome regulatory subunit N7 [K03037]
  PSMD7 (103673708): 26S proteasome non-ATPase regulatory subunit 7 [K03038]
  PSMD13 (103671026): 26S proteasome non-ATPase regulatory subunit 13 isoform X1 [K03039]
  PSMC2 (103658639): 26S proteasome regulatory subunit 7 [K03061]
  PSMC1 (103670329): 26S proteasome regulatory subunit 4 [K03062]
  PSMC4 (103661036): 26S proteasome regulatory subunit 6B [K03063]
  PSMC6 (103672921): 26S proteasome regulatory subunit 10B isoform X1 [K03064]
  PSMC3 (103672308): 26S proteasome regulatory subunit 6A isoform X1 [K03065]
  PSMC5 (103665634): 26S proteasome regulatory subunit 8 isoform X1 [K03066]
  LRP6 (103677754): low-density lipoprotein receptor-related protein 6 isoform X1 [K03068]
  LRP5 (103679626): LOW QUALITY PROTEIN: low-density lipoprotein receptor-related protein 5 [K03068]
  FRAT1 (121101236): proto-oncogene FRAT1 [K03069]
  GSK3B (103678785): glycogen synthase kinase-3 beta isoform X2 [K03083; EC 2.7.11.26]
  FRAT2 (121101237): GSK-3-binding protein FRAT2 [K03096]
  CSNK2A2 (103673753): casein kinase II subunit alpha' [K03097; EC 2.7.11.1]
  CSNK2A1 (103674361): casein kinase II subunit alpha [K03097; EC 2.7.11.1]
  CSNK2B (103682308): casein kinase II subunit beta [K03115]
  TNF (103682322): tumor necrosis factor [K03156]
  TNFRSF1A (103656234): tumor necrosis factor receptor superfamily member 1A isoform X1 [K03158]
  TRAF2 (103675245): TNF receptor-associated factor 2 isoform X1 [K03173; EC 2.3.2.27]
  UBA1 (103664824): ubiquitin-like modifier-activating enzyme 1 [K03178; EC 6.2.1.45]
  103680817: ubiquitin-like modifier-activating enzyme 1 [K03178; EC 6.2.1.45]
  WNT1 (103675620): proto-oncogene Wnt-1 [K03209]
  EIF2S1 (103671936): eukaryotic translation initiation factor 2 subunit 1 [K03237]
  CAT (103659323): catalase [K03781; EC 1.11.1.6]
  CAPN2 (103669131): calpain-2 catalytic subunit [K03853; EC 3.4.22.53]
  ND1 (804861): NADH dehydrogenase subunit 1 [K03878; EC 7.1.1.2]
  ND2 (804862): NADH dehydrogenase subunit 2 [K03879; EC 7.1.1.2]
  ND3 (804863): NADH dehydrogenase subunit 3 [K03880; EC 7.1.1.2]
  ND4 (804867): NADH dehydrogenase subunit 4 [K03881; EC 7.1.1.2]
  ND4L (804868): NADH dehydrogenase subunit 4L [K03882; EC 7.1.1.2]
  ND5 (804873): NADH dehydrogenase subunit 5 [K03883; EC 7.1.1.2]
  ND6 (804872): NADH dehydrogenase subunit 6 [K03884; EC 7.1.1.2]
  NDUFS1 (103659788): NADH-ubiquinone oxidoreductase 75 kDa subunit, mitochondrial [K03934; EC 7.1.1.2]
  NDUFS2 (103672016): NADH dehydrogenase [ubiquinone] iron-sulfur protein 2, mitochondrial isoform X1 [K03935; EC 7.1.1.2]
  NDUFS3 (103672304): NADH dehydrogenase [ubiquinone] iron-sulfur protein 3, mitochondrial [K03936; EC 7.1.1.2]
  NDUFS4 (103664628): NADH dehydrogenase [ubiquinone] iron-sulfur protein 4, mitochondrial [K03937]
  NDUFS5 (103666354): NADH dehydrogenase [ubiquinone] iron-sulfur protein 5 [K03938]
  103659515: NADH dehydrogenase (ubiquinone) Fe-S protein 6 [K03939]
  NDUFS6 (103679235): NADH dehydrogenase [ubiquinone] iron-sulfur protein 6, mitochondrial isoform X1 [K03939]
  NDUFS7 (103681635): NADH dehydrogenase [ubiquinone] iron-sulfur protein 7, mitochondrial isoform X1 [K03940; EC 7.1.1.2]
  NDUFS8 (103679622): NADH dehydrogenase [ubiquinone] iron-sulfur protein 8, mitochondrial isoform X1 [K03941; EC 7.1.1.2]
  NDUFV1 (103679522): NADH dehydrogenase [ubiquinone] flavoprotein 1, mitochondrial [K03942; EC 7.1.1.2]
  NDUFV2 (103662415): NADH dehydrogenase [ubiquinone] flavoprotein 2, mitochondrial isoform X1 [K03943; EC 7.1.1.2]
  NDUFV3 (103680708): NADH dehydrogenase [ubiquinone] flavoprotein 3, mitochondrial isoform X1 [K03944]
  103657024: NADH dehydrogenase (ubiquinone) 1 alpha subcomplex subunit 1 [K03945]
  103668224: NADH dehydrogenase (ubiquinone) 1 alpha subcomplex subunit 1 [K03945]
  103671508: NADH dehydrogenase (ubiquinone) 1 alpha subcomplex subunit 1 [K03945]
